L-isoleucine biosynthesis in Xenorhabdus bovienii str. kraussei Quebec

Class: Amino-acid biosynthesis. Proteins placed by automatic annotation (unreviewed entries).

Sub-pathway: 2-oxobutanoate from L-threonine
Step 1 of 1: threonine ammonia-lyase (EC 4.3.1.19). Genes: ilvA (XBKQ1_2340010, A0A077PGN0)
  L-threonine = 2-oxobutanoate + NH4(+) [RHEA:22108]

Sub-pathway: L-isoleucine from 2-oxobutanoate
Step 1 of 4: acetolactate synthase (EC 2.2.1.6). Genes: ilvI (XBKQ1_1990026, A0A077PEZ6), XBKQ1_2340006 (A0A077PF14), ilvH (XBKQ1_1990027, A0A077PF74)
  2 pyruvate + H(+) = (2S)-2-acetolactate + CO2 [RHEA:25249]
Step 2 of 4: ketol-acid reductoisomerase (NADP(+)) (EC 1.1.1.86); ketol-acid reductoisomerase [NAD(P)(+)] (EC 1.1.1.383). Genes: ilvC (XBKQ1_2340012, A0A077PJC6)
  (2R)-2,3-dihydroxy-3-methylbutanoate + NADP(+) = (2S)-2-acetolactate + NADPH + H(+) [RHEA:22068]
  (2R,3R)-2,3-dihydroxy-3-methylpentanoate + NADP(+) = (S)-2-ethyl-2-hydroxy-3-oxobutanoate + NADPH + H(+) [RHEA:13493]
Step 3 of 4: dihydroxy-acid dehydratase (EC 4.2.1.9). Genes: ilvD (XBKQ1_2340009, A0A077PGI8)
  (2R)-2,3-dihydroxy-3-methylbutanoate = 3-methyl-2-oxobutanoate + H2O [RHEA:24809]
  (2R,3R)-2,3-dihydroxy-3-methylpentanoate = (S)-3-methyl-2-oxopentanoate + H2O [RHEA:27694]
Step 4 of 4: branched-chain-amino-acid transaminase (EC 2.6.1.42). Genes: ilvE (XBKQ1_2340008, A0A077P5N2)
  L-leucine + 2-oxoglutarate = 4-methyl-2-oxopentanoate + L-glutamate [RHEA:18321]
  L-valine + 2-oxoglutarate = 3-methyl-2-oxobutanoate + L-glutamate [RHEA:24813]
  L-isoleucine + 2-oxoglutarate = (S)-3-methyl-2-oxopentanoate + L-glutamate [RHEA:24801]
